Pathway: Glycine, serine and threonine metabolism - Aurantiacibacter atlanticus
KEGG pathway ery00260
Organism: Aurantiacibacter atlanticus (Prokaryotes > Bacteria > Alphaproteobacteria > Aurantiacibacter)
Derived from the reference map by orthology, which does not show that the pathway is active here.
Class: Metabolism > Amino acid metabolism

Threonine biosynthesis, aspartate => homoserine => threonine (module M00018, complete in this genome):
1. L-Aspartate => 4-Phospho-L-aspartate. ATP + L-Aspartate <=> ADP + 4-Phospho-L-aspartate (R00480, EC 2.7.2.4). Catalysed by aspartate kinase: CP97_00780.
2. 4-Phospho-L-aspartate => L-Aspartate 4-semialdehyde. L-Aspartate 4-semialdehyde + Orthophosphate + NADP+ <=> 4-Phospho-L-aspartate + NADPH + H+ (R02291, EC 1.2.1.11). Catalysed by aspartate-semialdehyde dehydrogenase: CP97_07840.
3. L-Aspartate 4-semialdehyde <=> L-Homoserine. L-Homoserine + NAD+ <=> L-Aspartate 4-semialdehyde + NADH + H+ (R01773, EC 1.1.1.3). Catalysed by homoserine dehydrogenase: CP97_02720. Alternatively: L-Homoserine + NADP+ <=> L-Aspartate 4-semialdehyde + NADPH + H+ (R01775, EC 1.1.1.3). Catalysed by homoserine dehydrogenase: CP97_02720.
4. L-Homoserine => O-Phospho-L-homoserine. ATP + L-Homoserine <=> ADP + O-Phospho-L-homoserine (R01771, EC 2.7.1.39). Catalysed by homoserine kinase type II: CP97_12330.
5. O-Phospho-L-homoserine => L-Threonine. O-Phospho-L-homoserine + H2O <=> L-Threonine + Orthophosphate (R01466, EC 4.2.3.1). Catalysed by threonine synthase: CP97_06615.

Serine biosynthesis, glycerate-3P => serine (module M00020, complete in this genome):
1. 3-Phospho-D-glycerate <=> 3-Phosphonooxypyruvate. 3-Phospho-D-glycerate + NAD+ <=> 3-Phosphonooxypyruvate + NADH + H+ (R01513, EC 1.1.1.95). Catalysed by D-3-phosphoglycerate dehydrogenase / 2-oxoglutarate reductase: CP97_06480.
2. 3-Phosphonooxypyruvate <=> O-Phospho-L-serine. O-Phospho-L-serine + 2-Oxoglutarate <=> 3-Phosphonooxypyruvate + L-Glutamate (R04173, EC 2.6.1.52). Catalysed by phosphoserine aminotransferase: CP97_06475.
3. O-Phospho-L-serine => L-Serine. O-Phospho-L-serine + H2O <=> L-Serine + Orthophosphate (R00582, EC 3.1.3.3). Catalysed by phosphoserine phosphatase: CP97_10525.

Glycine cleavage system (module M00621, complete in this genome):
1. Glycine + Lipoylprotein <=> [Protein]-S8-aminomethyldihydrolipoyllysine + CO2 (R03425, EC 1.4.4.2). Catalysed by glycine cleavage system P protein (glycine dehydrogenase) subunit 1: CP97_13620; glycine cleavage system P protein (glycine dehydrogenase) subunit 2: CP97_13625.
2. [Protein]-S8-aminomethyldihydrolipoyllysine + Tetrahydrofolate <=> Dihydrolipoylprotein + 5,10-Methylenetetrahydrofolate + Ammonia (R04125, EC 2.1.2.10). Catalysed by glycine cleavage system T protein (aminomethyltransferase): CP97_13610.
3. Dihydrolipoylprotein => Lipoylprotein. Dihydrolipoylprotein + NAD+ <=> Lipoylprotein + NADH + H+ (R03815, EC 1.8.1.4). Catalysed by dihydrolipoyl dehydrogenase: CP97_07285, CP97_10080.
4. From the substrate of step 2: Glycine + Tetrahydrofolate => Ammonia + 5,10-Methylenetetrahydrofolate. Glycine + Tetrahydrofolate + NAD+ <=> 5,10-Methylenetetrahydrofolate + Ammonia + CO2 + NADH + H+ (R01221, EC 1.4.1.27). Catalysed by glycine cleavage system P protein (glycine dehydrogenase) subunit 1: CP97_13620; glycine cleavage system P protein (glycine dehydrogenase) subunit 2: CP97_13625; dihydrolipoyl dehydrogenase: CP97_07285, CP97_10080; glycine cleavage system T protein (aminomethyltransferase): CP97_13610; glycine cleavage system H protein: CP97_13615.

Further reactions:
* Glycine <=> L-Serine. 5,10-Methylenetetrahydrofolate + Glycine + H2O <=> Tetrahydrofolate + L-Serine (R00945, EC 2.1.2.1). Catalysed by glycine hydroxymethyltransferase: CP97_10430.
* L-Serine => Pyruvate. L-Serine <=> Pyruvate + Ammonia (R00220, EC 4.3.1.19). Catalysed by threonine dehydratase: CP97_08910, CP97_12265.
* L-2,4-Diaminobutanoate => 1,3-Diaminopropane. L-2,4-Diaminobutanoate <=> 1,3-Diaminopropane + CO2 (R07650, EC 4.1.1.86). Catalysed by L-2,4-diaminobutyrate decarboxylase: CP97_03540.
* L-Threonine <=> Glycine. L-Threonine <=> Glycine + Acetaldehyde (R00751, EC 4.1.2.48). Catalysed by threonine aldolase: CP97_02565.
* Glycine => 5-Aminolevulinate. Succinyl-CoA + Glycine <=> 5-Aminolevulinate + CoA + CO2 (R00830, EC 2.3.1.37). Catalysed by 5-aminolevulinate synthase: CP97_08950.
* Glycine <=> L-Allothreonine. L-Allothreonine <=> Glycine + Acetaldehyde (R06171, EC 4.1.2.48). Catalysed by threonine aldolase: CP97_02565.
* L-Threonine => 2-Oxobutanoate. L-Threonine <=> 2-Oxobutanoate + Ammonia (R00996, EC 4.3.1.19). Catalysed by threonine dehydratase: CP97_08910, CP97_12265.
* L-Serine => Phosphatidylserine. CDP-diacylglycerol + L-Serine <=> CMP + Phosphatidylserine (R01800, EC 2.7.8.8). Catalysed by CDP-diacylglycerol---serine O-phosphatidyltransferase: CP97_14742.
* L-Serine => L-Tryptophan. L-Serine + Indoleglycerol phosphate <=> L-Tryptophan + D-Glyceraldehyde 3-phosphate + H2O (R02722, EC 4.2.1.20). Catalysed by tryptophan synthase alpha chain: CP97_07695; tryptophan synthase beta chain: CP97_07700.
* D-Glycerate => 3-Phospho-D-glycerate. ATP + D-Glycerate <=> ADP + 3-Phospho-D-glycerate (R01514, EC 2.7.1.31). Catalysed by D-glycerate 3-kinase: CP97_11510.
* 2-Phospho-D-glycerate <=> 3-Phospho-D-glycerate (R01518, EC 5.4.2.11). Catalysed by 2,3-bisphosphoglycerate-dependent phosphoglycerate mutase: CP97_02515.

Modules complete in this genome:
* Serine biosynthesis, glycerate-3P => serine (M00020)
* Threonine biosynthesis, aspartate => homoserine => threonine (M00018)
* Glycine cleavage system (M00621)
